Monobactam biosynthesis - Nocardiopsis eucommiae
KEGG pathway nec00261
Organism: Nocardiopsis eucommiae (Prokaryotes > Bacteria > Actinomycetota > Nocardiopsis)
The steps and any description are KEGG's general ones. This genome's genes are matched to them by orthology.
Class: Metabolism > Biosynthesis of other secondary metabolites

Monobactams are beta-lactam antibiotics containing a monocyclic beta-lactam nucleus, which is structurally different from penicillin and cephalosporin core structures with another fused ring. This diagram shows biosynthesis of nocardicin A, a naturally occurring monobactam, via the pentapeptide formed by condensation of L-4-hydroxyphenylglycine (L-pHPG), L-arginine and L-serine. Other naturally occurring monobactams are also shown but the biosynthetic pathway is not yet fully characterized. Sulfazecin and other 3-aminomonobactamic acid derivatives are derived from serine or threonine, and tabtoxinine-beta-lactam is a phytotoxin. Aztreonam, a synthetic monobactam originally isolated as SQ 26,180 from Chromobacterium violaceum, is the first clinically used monobactam.

Reactions
  L-4-Hydroxyphenylglycine + L-Arginine + L-Serine => Nocardicin G. 5 ATP + 3 L-4-Hydroxyphenylglycine + L-Arginine + L-Serine + H2O <=> 5 AMP + 5 Diphosphate + Nocardicin G + L-4-Hydroxyphenylglycyl-L-arginine (R10880). Catalysed by MbtH protein: KGD82_02330.
  Sulfate => Adenylyl sulfate. ATP + Sulfate <=> Diphosphate + Adenylyl sulfate (R00529, EC 2.7.7.4). Catalysed by sulfate adenylyltransferase subunit 1: cysN (KGD82_03590); sulfate adenylyltransferase subunit 2: cysD (KGD82_03585).
  Pyruvate + L-Aspartate 4-semialdehyde => (2S,4S)-4-Hydroxy-2,3,4,5-tetrahydrodipicolinate. L-Aspartate 4-semialdehyde + Pyruvate <=> (2S,4S)-4-Hydroxy-2,3,4,5-tetrahydrodipicolinate + H2O (R10147, EC 4.3.3.7). Catalysed by 4-hydroxy-tetrahydrodipicolinate synthase: KGD82_06045.
  (2S,4S)-4-Hydroxy-2,3,4,5-tetrahydrodipicolinate => 2,3,4,5-Tetrahydrodipicolinate. 2,3,4,5-Tetrahydrodipicolinate + NAD+ + H2O <=> (2S,4S)-4-Hydroxy-2,3,4,5-tetrahydrodipicolinate + NADH + H+ (R04198, EC 1.17.1.8). Catalysed by 4-hydroxy-tetrahydrodipicolinate reductase: KGD82_19775.
  (2S,4S)-4-Hydroxy-2,3,4,5-tetrahydrodipicolinate => 2,3,4,5-Tetrahydrodipicolinate. 2,3,4,5-Tetrahydrodipicolinate + NADP+ + H2O <=> (2S,4S)-4-Hydroxy-2,3,4,5-tetrahydrodipicolinate + NADPH + H+ (R04199, EC 1.17.1.8). Catalysed by 4-hydroxy-tetrahydrodipicolinate reductase: KGD82_19775.
  3-(4-Hydroxyphenyl)pyruvate => (S)-4-Hydroxymandelate. 3-(4-Hydroxyphenyl)pyruvate + Oxygen <=> (S)-4-Hydroxymandelate + CO2 (R06632, EC 1.13.11.46). Catalysed by 4-hydroxymandelate synthase: hppD (KGD82_24210).

Other genes on the map
  KGD82_26995: aspartate-semialdehyde dehydrogenase [K00133; EC 1.2.1.11]
